# Coenzyme metabolism > pyridoxalphosphate biosynthesis

Organism: Setaria viridis
Source: MapMan bin assignment (PLAZA 5.0)

Coenzyme metabolism > pyridoxalphosphate biosynthesis > pyridoxal 5'-phosphate synthase complex (3):
LOC117833862 LOC117843457 LOC117841423

Coenzyme metabolism > pyridoxalphosphate biosynthesis > salvage biosynthetic pathway (1):
LOC117848242

Identifier: 7.7
Parent bin: Coenzyme metabolism
Child terms with annotated genes: Coenzyme metabolism > pyridoxalphosphate biosynthesis > pyridoxal 5'-phosphate synthase complex (3); Coenzyme metabolism > pyridoxalphosphate biosynthesis > salvage biosynthetic pathway (1)
